A KEGG organism pathway
Organism: Candidatus Sumerlaea chitinivorans (Prokaryotes > Bacteria > Bacteria incertae sedis > Sumerlaea)
Projected from a reference pathway through KEGG orthologs, so not all of it need apply to this organism.

Reaction sequence 1
1. L-Glutamate => N-Acetyl-L-glutamate. Acetyl-CoA + L-Glutamate <=> CoA + N-Acetyl-L-glutamate (R00259, EC 2.3.1.1). Catalysed by amino-acid N-acetyltransferase: BRCON_2239; glutamate N-acetyltransferase / amino-acid N-acetyltransferase: BRCON_1725.
2. N-Acetyl-L-glutamate => N-Acetyl-L-glutamate 5-phosphate. ATP + N-Acetyl-L-glutamate <=> ADP + N-Acetyl-L-glutamate 5-phosphate (R02649, EC 2.7.2.8). Catalysed by acetylglutamate kinase: BRCON_1665.
3. N-Acetyl-L-glutamate 5-phosphate => N-Acetyl-L-glutamate 5-semialdehyde. N-Acetyl-L-glutamate 5-semialdehyde + Orthophosphate + NADP+ <=> N-Acetyl-L-glutamate 5-phosphate + NADPH + H+ (R03443, EC 1.2.1.38). Catalysed by N-acetyl-gamma-glutamyl-phosphate reductase: BRCON_0493.
4. N-Acetyl-L-glutamate 5-semialdehyde => N-Acetylornithine. N-Acetylornithine + 2-Oxoglutarate <=> N-Acetyl-L-glutamate 5-semialdehyde + L-Glutamate (R02283, EC 2.6.1.11). Catalysed by acetylornithine/N-succinyldiaminopimelate aminotransferase: BRCON_1984.
5. N-Acetylornithine <=> L-Ornithine. N-Acetylornithine + L-Glutamate <=> L-Ornithine + N-Acetyl-L-glutamate (R02282, EC 2.3.1.35). Catalysed by glutamate N-acetyltransferase / amino-acid N-acetyltransferase: BRCON_1725.

Reaction sequence 2
1. Carbamoyl phosphate + L-Ornithine => L-Citrulline. Carbamoyl phosphate + L-Ornithine <=> Orthophosphate + L-Citrulline (R01398, EC 2.1.3.3). Catalysed by ornithine carbamoyltransferase: BRCON_1983.
2. L-Citrulline + L-Aspartate => N-(L-Arginino)succinate. ATP + L-Citrulline + L-Aspartate <=> AMP + Diphosphate + N-(L-Arginino)succinate (R01954, EC 6.3.4.5). Catalysed by argininosuccinate synthase: BRCON_0242.
3. N-(L-Arginino)succinate => L-Arginine + Fumarate. N-(L-Arginino)succinate <=> Fumarate + L-Arginine (R01086, EC 4.3.2.1). Catalysed by argininosuccinate lyase: BRCON_0440.

Reaction sequence 3 (genes listed for only part of it)
1. Ammonia => L-Glutamine. ATP + L-Glutamate + Ammonia <=> ADP + Orthophosphate + L-Glutamine (R00253, EC 6.3.1.2). Catalysed by glutamine synthetase: BRCON_2657.
2. L-Glutamine => Carbamoyl phosphate. 2 ATP + L-Glutamine + HCO3- + H2O <=> 2 ADP + Orthophosphate + L-Glutamate + Carbamoyl phosphate (R00575, EC 6.3.5.5). Catalysed by carbamoyl-phosphate synthase large subunit: BRCON_0522; carbamoyl-phosphate synthase small subunit: BRCON_1732.
3. Carbamoyl phosphate => L-Citrulline. Reaction R01398 (BRCON_1983), as in step 1 of reaction sequence 2.
4. L-Citrulline => N-(L-Arginino)succinate. Reaction R01954 (BRCON_0242), as in step 2 of reaction sequence 2.
5. N-(L-Arginino)succinate => L-Arginine. Reaction R01086 (BRCON_0440), as in step 3 of reaction sequence 2.
6. L-Arginine => CO2 + Ammonia. Reaction R13308. No gene is listed for this step.

Further reactions
  N-Acetylornithine + Carbamoyl phosphate => N-Acetyl-L-citrulline. Carbamoyl phosphate + N-Acetylornithine <=> Orthophosphate + N-Acetyl-L-citrulline (R07245, EC 2.1.3.9). Catalysed by N-acetylornithine carbamoyltransferase: BRCON_2776.
  L-Glutamate <=> Ammonia. L-Glutamate + NAD+ + H2O <=> 2-Oxoglutarate + Ammonia + NADH + H+ (R00243, EC 1.4.1.3). Catalysed by glutamate dehydrogenase (NAD(P)+): BRCON_2002.
  Ammonia <=> Carbamoyl phosphate. ATP + Ammonia + HCO3- <=> ADP + Carbamoyl phosphate + H2O (R00150, EC 2.7.2.2). Catalysed by carbamate kinase: BRCON_2401.
  L-Glutamate <=> Ammonia. L-Glutamate + NADP+ + H2O <=> 2-Oxoglutarate + Ammonia + NADPH + H+ (R00248, EC 1.4.1.3, 1.4.1.4). Catalysed by glutamate dehydrogenase (NAD(P)+): BRCON_2002; glutamate dehydrogenase (NADP+): BRCON_0979.
  L-Glutamine => Ammonia. L-Glutamine + H2O <=> L-Glutamate + Ammonia (R00256, EC 3.5.1.2, 6.3.5.5). Catalysed by carbamoyl-phosphate synthase large subunit: BRCON_0522; carbamoyl-phosphate synthase small subunit: BRCON_1732; phosphoribosylformylglycinamidine synthase subunit PurQ / glutaminase: BRCON_0864.

The pathway described above: Arginine biosynthesis - Candidatus Sumerlaea chitinivorans
KEGG pathway schv00220
Class: Metabolism > Amino acid metabolism

Modules complete in this genome
  Ornithine biosynthesis, glutamate => ornithine (M00028)
  Arginine biosynthesis, ornithine => arginine (M00844)
